Lipoic acid metabolism - Lysinibacillus canaveralius 3P01SB
KEGG pathway lcan00785
Organism: Lysinibacillus canaveralius 3P01SB
The steps and any description are KEGG's general ones. This genome's genes are matched to them by orthology.
Only part of this genome's gene assignments is listed here.
Class: Metabolism > Metabolism of cofactors and vitamins

Glycine cleavage system (module M00621, partly present):
1) Glycine + Lipoylprotein => [Protein]-S8-aminomethyldihydrolipoyllysine + CO2. Reaction R03425.
2) [Protein]-S8-aminomethyldihydrolipoyllysine + Tetrahydrofolate <=> Dihydrolipoylprotein + 5,10-Methylenetetrahydrofolate + Ammonia (R04125, EC 2.1.2.10). Catalysed by glycine cleavage system T protein (aminomethyltransferase): gcvT (AA0Y26_13975).
3) Dihydrolipoylprotein <=> Lipoylprotein. Dihydrolipoylprotein + NAD+ <=> Lipoylprotein + NADH + H+ (R03815, EC 1.8.1.4). Catalysed by dihydrolipoyl dehydrogenase: lpdA (AA0Y26_03465).
4) From the substrate of step 2: Glycine + Tetrahydrofolate => Ammonia + 5,10-Methylenetetrahydrofolate. Glycine + Tetrahydrofolate + NAD+ <=> 5,10-Methylenetetrahydrofolate + Ammonia + CO2 + NADH + H+ (R01221, EC 1.4.1.27). Catalysed by dihydrolipoyl dehydrogenase: lpdA; glycine cleavage system T protein (aminomethyltransferase): gcvT.

Further reactions:
* Enzyme N6-(dihydrolipoyl)lysine <=> Enzyme N6-(lipoyl)lysine. Enzyme N6-(dihydrolipoyl)lysine + NAD+ <=> Enzyme N6-(lipoyl)lysine + NADH + H+ (R07618, EC 1.8.1.4). Catalysed by dihydrolipoyl dehydrogenase: lpdA.
